Carbon fixation in photosynthetic organisms - Thermoclostridium stercorarium subsp. stercorarium DSM 8532
KEGG pathway csd00710
Organism: Thermoclostridium stercorarium subsp. stercorarium DSM 8532 (Prokaryotes > Bacteria > Clostridia > Thermoclostridium)
Projected from a reference pathway through KEGG orthologs, so not all of it need apply to this organism.
Class: Metabolism > Energy metabolism

Reductive pentose phosphate cycle (Calvin cycle) (module M00165, partly present)
Step 1: CO2 + D-Ribulose 1,5-bisphosphate => 3-Phospho-D-glycerate. Reaction R00024. No gene is listed for this step.
Step 2: 3-Phospho-D-glycerate => 3-Phospho-D-glyceroyl phosphate. ATP + 3-Phospho-D-glycerate <=> ADP + 3-Phospho-D-glyceroyl phosphate (R01512, EC 2.7.2.3). Catalysed by phosphoglycerate kinase: pgk (Clst_1987).
Step 3: 3-Phospho-D-glyceroyl phosphate => D-Glyceraldehyde 3-phosphate. D-Glyceraldehyde 3-phosphate + Orthophosphate + NAD+ <=> 3-Phospho-D-glyceroyl phosphate + NADH + H+ (R01061, EC 1.2.1.12). Catalysed by glyceraldehyde 3-phosphate dehydrogenase (phosphorylating): gap (Clst_1988).
Step 4: D-Glyceraldehyde 3-phosphate <=> Glycerone phosphate (R01015, EC 5.3.1.1). Catalysed by triosephosphate isomerase (TIM): tpi (Clst_1986).
Step 5: D-Glyceraldehyde 3-phosphate + Glycerone phosphate => D-Fructose 1,6-bisphosphate. D-Fructose 1,6-bisphosphate <=> Glycerone phosphate + D-Glyceraldehyde 3-phosphate (R01068, EC 4.1.2.13). Catalysed by fructose-bisphosphate aldolase, class II: fba (Clst_0927).
Step 6: D-Fructose 1,6-bisphosphate => D-Fructose 6-phosphate. Reaction R00762. No gene is listed for this step.
Step 7: D-Fructose 6-phosphate + D-Glyceraldehyde 3-phosphate <=> D-Erythrose 4-phosphate + D-Xylulose 5-phosphate (R01067, EC 2.2.1.1). Catalysed by transketolase: trkA1 (Clst_1011), trkB1 (Clst_1012), trkB2 (Clst_2184), trkA2 (Clst_2185).
Step 8: D-Erythrose 4-phosphate + Glycerone phosphate => Sedoheptulose 1,7-bisphosphate. Sedoheptulose 1,7-bisphosphate <=> Glycerone phosphate + D-Erythrose 4-phosphate (R01829, EC 4.1.2.13). Catalysed by fructose-bisphosphate aldolase, class II: fba.
Step 9: From the product of step 7: D-Erythrose 4-phosphate + D-Fructose 6-phosphate => Sedoheptulose 7-phosphate + D-Glyceraldehyde 3-phosphate. Reaction R08575. No gene is listed for this step.
Step 10: From the product of step 8: Sedoheptulose 1,7-bisphosphate => Sedoheptulose 7-phosphate. Reaction R01845. No gene is listed for this step.
Step 11: Sedoheptulose 7-phosphate + D-Glyceraldehyde 3-phosphate <=> D-Ribose 5-phosphate + D-Xylulose 5-phosphate (R01641, EC 2.2.1.1). Catalysed by transketolase: trkA1, trkB1, trkB2, trkA2.
Step 12: D-Ribose 5-phosphate <=> D-Ribulose 5-phosphate (R01056, EC 5.3.1.6). Catalysed by ribose 5-phosphate isomerase B: rpiB (Clst_2453).
Step 13: From the product of step 11: D-Xylulose 5-phosphate => D-Ribulose 5-phosphate. D-Ribulose 5-phosphate <=> D-Xylulose 5-phosphate (R01529, EC 5.1.3.1). Catalysed by ribulose-phosphate 3-epimerase: rpe (Clst_1970).
Step 14: D-Ribulose 5-phosphate => D-Ribulose 1,5-bisphosphate. Reaction R01523. No gene is listed for this step.

Further reactions
- Pyruvate => Phosphoenolpyruvate. ATP + Pyruvate + Orthophosphate <=> AMP + Phosphoenolpyruvate + Diphosphate (R00206, EC 2.7.9.1). Catalysed by pyruvate, orthophosphate dikinase: ppdK (Clst_1933).

Compounds on the reference map, across all species
H2O; CO2; Pyruvate; Oxaloacetate; L-Alanine; L-Aspartate; Phosphoenolpyruvate; D-Fructose 6-phosphate; Glycerone phosphate; D-Ribose 5-phosphate; D-Glyceraldehyde 3-phosphate; (S)-Malate; 3-Phospho-D-glycerate; D-Ribulose 5-phosphate; D-Xylulose 5-phosphate; 3-Phospho-D-glyceroyl phosphate; D-Erythrose 4-phosphate; D-Fructose 1,6-bisphosphate; Sedoheptulose 1,7-bisphosphate; D-Ribulose 1,5-bisphosphate; Sedoheptulose 7-phosphate

Related pathways
- Glycolysis / Gluconeogenesis; Phenylalanine, tyrosine and tryptophan biosynthesis; Glyoxylate and dicarboxylate metabolism; Other carbon fixation pathways
